# Ribosome biogenesis in eukaryotes - Mycolicibacterium smegmatis MC2 155
KEGG pathway msm03008
Organism: Mycolicibacterium smegmatis MC2 155 (Prokaryotes > Bacteria > Actinomycetota > Mycolicibacterium)
Derived from the reference map by orthology, which does not show that the pathway is active here.
Class: Genetic Information Processing > Translation

Ribosomes are the cellular factories responsible for making proteins. In eukaryotes, ribosome biogenesis involves the production and correct assembly of four rRNAs and about 80 ribosomal proteins. It requires hundreds of factors not present in the mature particle. In the absence of these proteins, ribosome biogenesis is stalled and cell growth is terminated even under optimal growth conditions. The primary pre-rRNA transcript is assembled into the 90S pre-ribosome, which contains both 40S and 60S assembly factors. Within this complex, the pre-rRNA is cleaved. pre-60S ribosomes are subjected to several sequential processing steps in the nucleoplasm involving numerous assembly intermediates before it is exported to the cytoplasm and matured into the 60S ribosomal subunit. The pre-40S ribosome is matured to the small ribosomal subunit in the cytoplasm by cleavage.

Genes
  rnc (MSMEG_2418): ribonuclease III [K03685; EC 3.1.26.3]
  MSMEG_4724
